EMBL GEMs Alkalispirochaeta alkalica DSM 8900, a genome-scale metabolic model of Alkalispirochaeta alkalica DSM 8900: subsystems with one or two reactions
The model file names no subsystems; reactions are grouped by the subsystem or pathway that their identifiers have in BiGG, VMH, KEGG or MetaCyc, so a group may be only a fragment of its pathway.

1. 3-oxoadipate CoA-transferase, EC 2.8.3.6
   Succinyl-CoA + 3-Oxoadipate => 3-Oxoadipyl-CoA + Succinate  (cytosol)
Subsystem: Aromatic Compounds Degradation, B Ketoadipate pathway

1. 3-oxoadipyl-CoA thiolase, EC 2.3.1.174
   CoA + 3-Oxoadipyl-CoA => Acetyl-CoA + Succinyl-CoA  (cytosol)
   Genes: WP_040588053.1
Subsystem: Benzoate degradation

1. 4-hydroxybutanoyl-CoA dehydratase
   4-Hydroxybutanoyl-CoA => H2O + Vinylacetyl-CoA  (cytosol)
2. HCO3 equilibration reaction, EC 4.2.1.1
   CO2 + H2O <=> H+ + Bicarbonate  (cytosol)
   Genes: none (spontaneous)
Subsystem: Butanoate metabolism

1. Phosphoacetylglucosamine mutase, EC 5.4.2.3
   N-Acetyl-D-glucosamine 6-phosphate <=> N-Acetyl-D-glucosamine 1-phosphate  (cytosol)
Subsystem: Aminosugars metabolism

1. Acyl Carrier Protein Synthase, EC 3.6.1.-
   CoA + H2O => 2 H+ + Pantetheine 4'-phosphate + Adenosine 3',5'-bisphosphate  (cytosol)
   Genes: WP_018525467.1
2. Phosphopantothenate-cysteine ligase, EC 6.3.2.5
   D-4'-Phosphopantothenate + CTP + L-Cysteine => N-((R)-4-Phosphopantothenoyl)-L-cysteine + CDP + H+ + Phosphate  (cytosol)
Subsystem: Vitamins and Cofactor Biosynthesis

1. Acylphosphatase (2), EC 3.6.1.7
   Acetyl phosphate + H2O => Acetate + H+ + Phosphate  (cytosol)
   Genes: WP_018525369.1
Subsystem: Pyruvate Met

1. Adenylate kinase (Inorganic triphosphate), EC 2.7.4.3
   AMP + Inorganic triphosphate <=> ADP + Diphosphate  (cytosol)
   Genes: WP_018526457.1
2. CTP synthase  NH3, EC 6.3.4.2
   ATP + Ammonium + UTP => ADP + CTP + 2 H+ + Phosphate  (cytosol)
   Genes: WP_018527709.1
Subsystem: Nucleotide Metabolism

1. Phosphoribosylaminoimidazole carboxylase, EC 4.1.1.21
   5-amino-1-(5-phospho-D-ribosyl)imidazole + CO2 <=> 5-amino-1-(5-phospho-D-ribosyl)imidazole-4-carboxylate + H+  (cytosol)
   Genes: WP_018525075.1 and WP_018525076.1
Subsystem: IMP Biosynthesis

1. Alcohol dehydrogenase  glycerol  NADP, EC 1.1.1.72
   D-Glyceraldehyde + H+ + NADPH => Glycerol + NADP+  (cytosol)
   Genes: WP_018527653.1
2. Dihydroxyacetone kinase, EC 2.7.1.29
   ATP + Dihydroxyacetone => ADP + Dihydroxyacetone phosphate + H+  (cytosol)
   Genes: WP_083914843.1
Subsystem: Glycerolipid metabolism

1. Alcohol dehydrogenase Propanal, EC 1.1.1.202
   H+ + NADH + Propanal <=> NAD+ + 1-Propanol  (cytosol)
Subsystem: 1 2 Propanediol Catabolism

1. Betaine-aldehyde dehydrogenase, EC 1.2.1.8
   Betaine aldehyde + H2O + NAD+ => Glycine betaine + 2 H+ + NADH  (cytosol)
   Genes: WP_018525734.1
2. SER AL, EC 4.3.1.19
   L-Serine => H+ + Pyruvate + Ammonia  (cytosol)
   Genes: WP_018527512.1
Subsystem: Glycine, serine and threonine metabolism

1. Choline dehydrogenase, EC 1.1.1.1
   Choline + NAD+ => Betaine aldehyde + H+ + NADH  (cytosol)
   Genes: WP_018526454.1 or WP_018526689.1
Subsystem: Other Amino Acid Metabolism

1. Chorismate transport inout via proton symport
   H+ [extracellular space] + Chorismate [extracellular space] <=> Chorismate [cytosol] + H+ [cytosol]
2. 2-dehydro-3-deoxy-D-gluconate transport via proton symport, reversible
   2-Dehydro-3-deoxy-D-gluconate [extracellular space] + H+ [extracellular space] <=> 2-Dehydro-3-deoxy-D-gluconate [cytosol] + H+ [cytosol]
Subsystem: Secondary transporters

1. GTP cyclohydrolase II
   GTP + 3 H2O => Formate + 2 H+ + Diphosphate + 2 5 Diamino 6 hydroxy 4 5 phosphoribosylamino pyrimidine  (cytosol)
   Genes: WP_018527564.1
2. Diaminohydroxyphosphoribosylaminopyrimidine deaminase
   H+ + H2O + 2 5 Diamino 6 hydroxy 4 5 phosphoribosylamino pyrimidine => 5-Amino-6-(5'-phosphoribosylamino)uracil + Ammonium  (cytosol)
   Genes: WP_018527566.1
Subsystem: Riboflavin metabolism

1. Decaprenyl synthase, EC 2.5.1.91
   Farnesyl diphosphate + 7 Isopentenyl diphosphate => 7 Diphosphate + All trans Decaprenyl diphosphate  (cytosol)
   Genes: WP_018526256.1
2. Undecaprenyl-diphosphate synthase
   Isopentenyl diphosphate + All trans Decaprenyl diphosphate => Diphosphate + Undecaprenyl diphosphate  (cytosol)
   Genes: WP_018526256.1
Subsystem: Polyprenyl Metabolism

1. Dihydrouracil dehydrogenase (NADP), EC 1.3.1.2
   5,6-dihydrouracil + NADP+ <=> H+ + NADPH + Uracil  (cytosol)
   Genes: WP_018525386.1
Subsystem: Pyrimidine catabolism

1. D Fructose 1 phosphate D glyceraldehyde 3 phosphate lyase, EC 4.1.2.13
   D-Fructose 1-phosphate <=> Dihydroxyacetone phosphate + D-Glyceraldehyde  (cytosol)
   Genes: WP_026244959.1
2. L-rhamnose transport via proton symport
   H+ [extracellular space] + L-Rhamnose [extracellular space] => H+ [cytosol] + L-Rhamnose [cytosol]
Subsystem: Fructose and mannose metabolism

1. Formyl coa hydrolase, EC 3.1.2.10
   Formyl-CoA + H2O => CoA + Formate + H+  (cytosol)
Subsystem: Redox Metabolism

1. Glycolate oxidase, EC 1.1.3.15
   Glycolate + O2 => Glyoxylate + Hydrogen peroxide  (cytosol)
2. Glyoxylate dehydrogenase, EC 1.2.3.5
   Glyoxylate + H2O + O2 => H+ + Hydrogen peroxide + Oxalate  (cytosol)
   Genes: WP_018525808.1
Subsystem: Glyoxylate and dicarboxylate metabolism

1. Glyoxalase I; Ni-dependent, EC 4.4.1.5
   (R)-S-Lactoylglutathione <=> Reduced glutathione + Methylglyoxal  (cytosol)
Subsystem: Calvin cycle/Pentose phosphate pathway

1. Hydroxylamine reductase, EC 1.7.99.1
   2 H+ + NADH + Hydroxylamine => H2O + NAD+ + Ammonium  (cytosol)
   Genes: WP_026244953.1
Subsystem: Nitrite metabolism

1. 2-hydroxyhepta-2,4-diene-1,7-dioate isomerase
   2-Hydroxyhepta-2-4-dienedioate <=> 2-Oxohept-3-ene-1,7-dioate  (cytosol)
   Genes: WP_018527218.1
Subsystem: Tyrosine metabolism

1. Potassium transport out via proton antiport
   Potassium [cytosol] + H+ [extracellular space] => H+ [cytosol] + Potassium [extracellular space]
   Genes: WP_018525058.1 or WP_018527538.1 or WP_018527541.1 or WP_026244850.1
Subsystem: Channel-type facilitator

1. Alpha glucosidase, EC 3.2.1.20
   H2O + Maltose => 2 D-Glucose  (cytosol)
   Genes: WP_018525695.1 or WP_018526654.1
2. Maltose phosphorylase, EC 2.4.1.8
   Maltose + Phosphate => D-Glucose + Beta D Glucose 1 phosphate  (cytosol)
   Genes: WP_018525821.1
Subsystem: Starch and sucrose metabolism

1. Myo Inositol 1 phosphate synthase, EC 5.5.1.4
   D-Glucose 6-phosphate => 1D-myo-Inositol 1-phosphate  (cytosol)
Subsystem: Inositol phosphate metabolism

1. Metanesulfonate reductase  NADPH2, EC 1.8.2.2
   3 H2O + 3 NADP+ + Methanethiol <=> 4 H+ + Methanesulfonate + 3 NADPH  (cytosol)
2. Sulfite reductase (ferredoxin dependent)
   8 H+ + Sulfite + 3 Ferredoxin (reduced form 4:2) => 3 H2O + Hydrogen sulfide + 3 Ferredoxin (oxidized form 4:2)  (cytosol)
Subsystem: Sulfur metabolism

1. NADH dehydrogenase  Menaquinone 7  no proton
   H+ + NADH + Menaquinone 7 => NAD+ + Menaquinol 7  (cytosol)
   Genes: WP_018527198.1
2. Nitrate reductase
   2 H+ [cytosol] + Nitrate [cytosol] + Menaquinol 7 [cytosol] => H2O [cytosol] + Nitrite [cytosol] + 2 H+ [extracellular space] + Menaquinone 7 [cytosol]
Subsystem: Membrane bioenergetics

1. NAPRTase, EC 2.4.2.11
   H+ + Nicotinate + 5-Phospho-alpha-D-ribose 1-diphosphate => Nicotinate D-ribonucleotide + Diphosphate  (cytosol)
   Genes: WP_094354966.1
Subsystem: Nicotinate and nicotinamide metabolism

1. Nucleoside diphosphate kinase  ATPIDP, EC 2.7.4.6
   ATP + IDP => ADP + ITP  (cytosol)
   Genes: WP_018527601.1
Subsystem: Purine metabolism

1. Ammomnium proton dissociation
   H+ + Ammonia <=> Ammonium  (cytosol)
   Genes: none (spontaneous)
Subsystem: Other

1. Nucleoside-triphosphatase (ATP), EC 3.6.4.9
   ATP + H2O => ADP + H+ + Phosphate  (cytosol)
   Genes: WP_018525319.1 or WP_018525621.1 or WP_018527381.1
2. ATP maintenance requirement, EC 3.6.1.15, 3.6.1.3, 3.6.1.5
   ATP + H2O => ADP + H+ + Phosphate  (cytosol)
   Genes: none (spontaneous)
Subsystem: Biomass and maintenance functions

1. Nitrite Reductase (hydroxylamine forming)
   5 H+ + Nitrite + 2 Ferredoxin (reduced form 4:2) => H2O + 2 Ferredoxin (oxidized form 4:2) + Hydroxylamine  (cytosol)
Subsystem: Nitrate Reduction Pathway

1. OXACOAL, EC 6.2.1.8
   ATP + CoA + Oxalate => AMP + Oxalyl-CoA + Diphosphate  (cytosol)
Subsystem: Glyoxylate Metabolism

1. Pyruvate carboxylase, EC 6.4.1.1
   ATP + Bicarbonate + Pyruvate => ADP + H+ + Oxaloacetate + Phosphate  (cytosol)
   Genes: WP_083914272.1 or (WP_018526639.1 and WP_018526740.1)
2. Pyruvate dehydrogenase (dihydrolipoamide dehydrogenase) reversible, EC 1.8.1.4
   NAD+ + Dihydrolipoamide => H+ + NADH + Lipoamide  (cytosol)
   Genes: WP_018525649.1 or WP_018527304.1
Subsystem: TCA cycle

1. Pyruvate dehydrogenase (lipoamide), EC 1.2.4.1
   H+ + Pyruvate + Lipoamide => CO2 + S-Acetyldihydrolipoamide  (cytosol)
   Genes: WP_018527304.1 or WP_083914920.1
2. Pyruvate dehydrogenase (dihydrolipoamide) reversible, EC 2.3.1.12
   CoA + S-Acetyldihydrolipoamide <=> Acetyl-CoA + Dihydrolipoamide  (cytosol)
Subsystem: Gluconeogenesis

1. Pyridoxal oxidase, EC 1.4.3.5
   2 Hydrogen peroxide + Pyridoxamine => 2 H2O + Ammonium + 0.5 O2 + Pyridoxal  (cytosol)
Subsystem: Pyridoxine Metabolism

1. D-sorbitol transport via PEP:Pyr PTS
   Phosphoenolpyruvate [cytosol] + D-Sorbitol [extracellular space] => Pyruvate [cytosol] + D-Sorbitol 6-phosphate [cytosol]
Subsystem: PEP-dependent transporter

1. Succinyl-coA reductase (NADPH), EC 1.2.1.76
   H+ + NADPH + Succinyl-CoA <=> CoA + NADP+ + Succinic semialdehyde  (cytosol)
Subsystem: Oxidoreduction of electron transfer metabolites

1. Succinate transport via ABC system
   ATP [cytosol] + H2O [cytosol] + Succinate [extracellular space] => ADP [cytosol] + H+ [cytosol] + Phosphate [cytosol] + Succinate [cytosol]
   Genes: WP_018526495.1
Subsystem: SUCC transport

1. Succinate:fumarate antiporter
   Succinate [cytosol] + Fumarate [extracellular space] <=> Fumarate [cytosol] + Succinate [extracellular space]
Subsystem: FUM transport

1. Ferredoxin-sulfite reductase, EC 1.8.7.1
   8 H+ + Sulfite + 6 Reduced ferredoxin => 3 H2O + Hydrogen sulfide + 6 Oxidized ferredoxin  (cytosol)
Subsystem: Sulfur Cysteine and methionine metabolism

1. DTDP-4-dehydrorhamnose reductase, EC 1.1.1.133
   DTDP-L-rhamnose + NADP+ <=> DTDP-4-dehydro-6-deoxy-L-mannose + H+ + NADPH  (cytosol)
   Genes: WP_083914697.1
Subsystem: Lipopolysaccharide biosynthesis

1. Hydrogen peroxide reductase (thioredoxin), EC 1.11.1.16
   Hydrogen peroxide + Reduced thioredoxin => 2 H2O + Oxidized thioredoxin  (cytosol)
   Genes: (WP_018525754.1 and WP_018525778.1) or (WP_018525778.1 and WP_018527640.1)
Subsystem: Cofactor and Prosthetic Group Metabolism

1. Tryptophan transaminase, EC 2.6.1.27
   2-Oxoglutarate + L-Tryptophan <=> L-Glutamate + Indolepyruvate  (cytosol)
   Genes: WP_018527267.1
Subsystem: Tryptophan metabolism

1. UDP-N-acetyl-D-glucosamine 2-epimerase (Hydrolysis), EC 5.1.3.7
   H2O + UDP-N-acetyl-D-glucosamine => N-Acetyl-D-mannosamine + H+ + UDP  (cytosol)
   Genes: WP_018526908.1
Subsystem: Aminosugar metabolism

1. Urease, EC 3.5.1.5
   2 H+ + H2O + Urea => CO2 + 2 Ammonium  (cytosol)
Subsystem: UREA CYCLE